Pyridoxal 5'-phosphate salvage in Flavobacterium tibetense

Class: Cofactor metabolism. Proteins placed by automatic annotation (unreviewed entries).

Sub-pathway: pyridoxal 5'-phosphate from pyridoxine 5'-phosphate
Step 1 of 1: pyridoxal 5'-phosphate synthase (EC 1.4.3.5). Genes: pdxH (DPN68_06500, A0A365P299)
  pyridoxine 5'-phosphate + O2 = pyridoxal 5'-phosphate + H2O2 [RHEA:15149]
  pyridoxamine 5'-phosphate + O2 + H2O = pyridoxal 5'-phosphate + H2O2 + NH4(+) [RHEA:15817]
